CTP biosynthesis via de novo pathway in Flavobacterium aquariorum

Class: Pyrimidine metabolism. Proteins placed by automatic annotation (unreviewed entries).

Sub-pathway: UDP from UMP (UMPK route)
Step 1 of 1: UMP kinase (EC 2.7.4.22). Genes: pyrH (DOS84_08075, A0A2W7TTQ7)
  UMP + ATP = UDP + ADP [RHEA:24400]

Sub-pathway: CTP from UDP
Step 2 of 2: CTP synthase (glutamine hydrolyzing) (EC 6.3.4.2). Genes: pyrG (DOS84_06615, A0A2W7VQ83)
  UTP + L-glutamine + ATP + H2O = CTP + L-glutamate + ADP + phosphate + 2 H(+) [RHEA:26426]
  L-glutamine + H2O = L-glutamate + NH4(+) [RHEA:15889]
  UTP + NH4(+) + ATP = CTP + ADP + phosphate + 2 H(+) [RHEA:16597]
